# Glycerophospholipid metabolism - Lodderomyces beijingensis
KEGG pathway lbg00564
Organism: Lodderomyces beijingensis (Eukaryotes > Fungi > Ascomycetes > Pichiomycetes)
Projected from a reference pathway through KEGG orthologs, so not all of it need apply to this organism.
Class: Metabolism > Lipid metabolism

## Reactions
* Phosphatidate => 1,2-Diacyl-sn-glycerol. Phosphatidate + H2O <=> 1,2-Diacyl-sn-glycerol + Orthophosphate (R02239, EC 3.1.3.4). Catalysed by phosphatidate phosphatase LPIN: SMP2 (92209649); diacylglycerol diphosphate phosphatase / phosphatidate phosphatase: DPP1 (92205418), DPP2 (92205725), LODBEIA_P43210 (92209517), DPP3 (92211100).
* 1,2-Diacyl-sn-glycerol => Phosphatidate. CTP + 1,2-Diacyl-sn-glycerol <=> CDP + Phosphatidate (R09944, EC 2.7.1.174). Catalysed by diacylglycerol kinase (CTP): LODBEIA_P45670 (92209763).
* Phosphatidylcholine => 1-Acyl-sn-glycero-3-phosphocholine. Phosphatidylcholine + H2O <=> 1-Acyl-sn-glycero-3-phosphocholine + Fatty acid (R01315, EC 3.1.1.4). Catalysed by TAG lipase / steryl ester hydrolase / phospholipase A2 / LPA acyltransferase: LODBEIA_P21260 (92207322).
* 1-Acyl-sn-glycero-3-phosphocholine => Phosphatidylcholine. Acyl-CoA + 1-Acyl-sn-glycero-3-phosphocholine <=> CoA + Phosphatidylcholine (R01318, EC 2.3.1.23). Catalysed by lysophospholipid acyltransferase: LPT1 (92208899).
* sn-Glycerol 3-phosphate <=> Glycerone phosphate. sn-Glycerol 3-phosphate + NAD+ <=> Glycerone phosphate + NADH + H+ (R00842, EC 1.1.1.8). Catalysed by glycerol-3-phosphate dehydrogenase (NAD+): GPD1 (92208974), GPD2 (92209304).
* Acylglycerone phosphate => 1-Acyl-sn-glycerol 3-phosphate. 1-Acyl-sn-glycerol 3-phosphate + NADP+ <=> Acylglycerone phosphate + NADPH + H+ (R02756, EC 1.1.1.101). Catalysed by 1-acylglycerone phosphate reductase: LODBEIA_P09240 (92206120), LODBEIA_P22130 (92207409), AYR1 (92207464), AYR2 (92209256).
* 1-Acyl-sn-glycerol 3-phosphate => Phosphatidate. Phosphatidate + CoA <=> 1-Acyl-sn-glycerol 3-phosphate + Acyl-CoA (R02241, EC 2.3.1.51). Catalysed by lysophosphatidate acyltransferase: SLC1 (92207560); lysophospholipid acyltransferase: LPT1; TAG lipase / steryl ester hydrolase / phospholipase A2 / LPA acyltransferase: LODBEIA_P21260; 1-acylglycerol-3-phosphate O-acyltransferase: LODBEIA_P27290 (92207925).
* sn-Glycerol 3-phosphate <=> Glycerone phosphate. sn-Glycerol 3-phosphate + FAD <=> Glycerone phosphate + FADH2 (R00848, EC 1.1.5.3). Catalysed by glycerol-3-phosphate dehydrogenase: GUT2 (92209131).
* sn-Glycerol 3-phosphate => 1-Acyl-sn-glycerol 3-phosphate. sn-Glycerol 3-phosphate + Acyl-CoA <=> 1-Acyl-sn-glycerol 3-phosphate + CoA (R00851, EC 2.3.1.15). Catalysed by glycerol-3-phosphate O-acyltransferase / dihydroxyacetone phosphate acyltransferase: SCT2 (92205583), SCT1 (92207467).
* Phosphatidylethanolamine => 1-Acyl-sn-glycero-3-phosphoethanolamine. Phosphatidylethanolamine + H2O <=> 1-Acyl-sn-glycero-3-phosphoethanolamine + Fatty acid (R02053, EC 3.1.1.4). Catalysed by TAG lipase / steryl ester hydrolase / phospholipase A2 / LPA acyltransferase: LODBEIA_P21260.
* 1-Acyl-sn-glycero-3-phosphoethanolamine => Phosphatidylethanolamine. Phosphatidylethanolamine + CoA <=> 1-Acyl-sn-glycero-3-phosphoethanolamine + Acyl-CoA (R04480, EC 2.3.1.23). Catalysed by lysophospholipid acyltransferase: LPT1.
* Phosphatidylglycerol => 1,2-Diacyl-sn-glycerol + 1,2-Diacyl-sn-glycerol. Phosphatidylglycerol + H2O <=> 1,2-Diacyl-sn-glycerol + sn-Glycerol 3-phosphate (R02027, EC 3.1.4.-). Catalysed by phosphatidylglycerol phospholipase C: LODBEIA_P41360 (92209332).
* 1-Acylglycerophosphoinositol => 1-Phosphatidyl-D-myo-inositol. Acyl-CoA + 1-Acylglycerophosphoinositol <=> CoA + 1-Phosphatidyl-D-myo-inositol (R09034, EC 2.3.1.-). Catalysed by lysophospholipid acyltransferase: LPT1.
* 1-Acyl-sn-glycero-3-phosphoserine => Phosphatidylserine. Acyl-CoA + 1-Acyl-sn-glycero-3-phosphoserine <=> CoA + Phosphatidylserine (R09035, EC 2.3.1.-). Catalysed by lysophospholipid acyltransferase: LPT1.
* 1-Acyl-sn-glycero-3-phosphoglycerol => Phosphatidylglycerol. Acyl-CoA + 1-Acyl-sn-glycero-3-phosphoglycerol <=> CoA + Phosphatidylglycerol (R09036, EC 2.3.1.-). Catalysed by lysophospholipid acyltransferase: LPT1.

## Modules complete in this genome
* Phosphatidylcholine (PC) biosynthesis, PE => PC (M00091)
* Phosphatidylethanolamine (PE) biosynthesis, ethanolamine => PE (M00092)
* Phosphatidylethanolamine (PE) biosynthesis, PA => PS => PE (M00093)
